MapMan bin: RNA biosynthesis > DNA-dependent RNA polymerase (Pol) complexes > Pol I catalytic components
Species: Malus domestica
Database: MapMan bin assignment (PLAZA 5.0)
Identifier: 15.1.1
Parent bin: RNA biosynthesis > DNA-dependent RNA polymerase (Pol) complexes
Child terms with annotated genes: RNA biosynthesis > DNA-dependent RNA polymerase (Pol) complexes > Pol I catalytic components > subunit 1 (1); RNA biosynthesis > DNA-dependent RNA polymerase (Pol) complexes > Pol I catalytic components > subunit 2 (1)

RNA biosynthesis > DNA-dependent RNA polymerase (Pol) complexes > Pol I catalytic components > subunit 1 (1):
MD12G1066600

RNA biosynthesis > DNA-dependent RNA polymerase (Pol) complexes > Pol I catalytic components > subunit 2 (1):
- MD08G1237100
